Organism: Spirodela intermedia. Proteins placed by automatic annotation (unreviewed entries).

Other members. Genes: SI7747_01001197 (A0A7I8JZ20), SI8410_02003269 (A0A7I8K4F5), SI8410_04006044 (A0A7I8KCH7), SI8410_18021505 (A0A7I8LLA3)

Pathway: polypeptide chain elongation (protein biosynthesis) in Spirodela intermedia.
